sucrose degradation V (sucrose alpha-glucosidase) in Chordaria linearis
Subsystem of phaeogem Chordaria linearis, a genome-scale metabolic model of Chordaria linearis. It holds 3 reactions and 18 genes.

- β-D-fructofuranose 1-phosphate <-> glycerone phosphate + D-glyceraldehyde in the cytosol. D-Fructose 1-phosphate D-glyceraldehyde-3-phosphate-lyase, encoded by (C_linearis_contig42_10508_1) or (C_linearis_contig24_6160_1) or (C_linearis_contig59_12941_1) or (C_linearis_contig14_2883_1) or (C_linearis_contig51_12003_1) or (C_linearis_contig19_4463_1) or (C_linearis_contig13_2305_1) or (C_linearis_contig23_5938_1) or (C_linearis_contig20_5055_1).
- D-glyceraldehyde 3-phosphate <-> glycerone phosphate in the cytosol. D-Glyceraldehyde-3-phosphate ketol-isomerase, encoded by (C_linearis_contig106_990_1) or (C_linearis_contig66_13932_1) or (C_linearis_contig67_14014_1) or (C_linearis_contig13_2517_1 and C_linearis_contig22_5732_1) or (C_linearis_contig3_7616_1 and C_linearis_contig21_5452_1) or (C_linearis_contig106_991_1).
- D-glyceraldehyde + ATP -> H+ + D-glyceraldehyde 3-phosphate + ADP in the cytosol. ATP:D-glyceraldehyde 3-phosphotransferase, encoded by C_linearis_contig39_9694_1.